Organism: Capsicum annuum
Source: MapMan bin assignment (PLAZA 5.0)

Genes assigned to this bin (2):
- CAN.G1231.19
- CAN.G370.18

MapMan bin: Multi-process regulation > phosphatidylinositol and inositol phosphate system > degradation > phosphoinositide 3-phosphatase (PTEN)
Identifier: 27.5.2.5
Parent bin: Multi-process regulation > phosphatidylinositol and inositol phosphate system > degradation
